Organism: Durio zibethinus
Source: MapMan bin assignment (PLAZA 5.0)

Genes assigned to this bin (3):
- Duzib212G0828
- Duzib151G0490
- Duzib212G0763

MapMan bin: Protein biosynthesis > organelle machinery > mitochondrial ribosome > large ribosomal subunit proteome > component mtRPL6
Identifier: 17.7.1.1.7
Parent bin: Protein biosynthesis > organelle machinery > mitochondrial ribosome > large ribosomal subunit proteome
